DNA replication in Catalinimonas alkaloidigena

Class: Genetic information processing. Proteins placed by automatic annotation (unreviewed entries).

Member: ribonucleoside-diphosphate reductase (EC 1.17.4.1). Genes: SAMN05421823_107210 (A0A1G9LYV9)
  a 2'-deoxyribonucleoside 5'-diphosphate + [thioredoxin]-disulfide + H2O = a ribonucleoside 5'-diphosphate + [thioredoxin]-dithiol [RHEA:23252]
Other members. Genes: SAMN05421823_107209 (A0A1G9LYJ3)
